Cofactor and Prosthetic Group Biosynthesis in Mycoplasma agassizii ATCC 700616
Subsystem of EMBL GEMs Mycoplasma agassizii ATCC 700616, a genome-scale metabolic model of Mycoplasma agassizii ATCC 700616. It holds 33 reactions and 7 genes.
The model file names no subsystems; reactions are grouped by the subsystem or pathway that their identifiers have in BiGG, VMH, KEGG or MetaCyc, so a group may be only a fragment of its pathway.

- L-Cysteine + Dethiobiotin → L-Alanine + Biotin + 2 H+ in the cytosol. Biotin synthase (ala-L producing), no gene assigned.
- L-Alanine + Pyridoxal 5'-phosphate → Pyridoxamine 5'-phosphate + Pyruvate in the cytosol. Alanine transaminase, encoded by WP_084232025.1.
- H2O + O2 + Pyridoxamine 5'-phosphate → Hydrogen peroxide + Ammonium + Pyridoxal 5'-phosphate in the cytosol. Pyridoxamine 5'-phosphate oxidase (EC 1.4.3.5), no gene assigned.
- D-Alanine + Pyridoxal 5'-phosphate → Pyridoxamine 5'-phosphate + Pyruvate in the cytosol. D-alanine transaminase, encoded by WP_084232025.1.
- Glyceraldehyde 3-phosphate + H+ + Pyruvate → CO2 + 1-deoxy-D-xylulose 5-phosphate in the cytosol. 1-deoxy-D-xylulose 5-phosphate synthase (EC 2.2.1.7), no gene assigned.
- 1-deoxy-D-xylulose 5-phosphate + H+ + Nicotinamide adenine dinucleotide phosphate - reduced → 2-C-methyl-D-erythritol 4-phosphate + Nicotinamide adenine dinucleotide phosphate in the cytosol. 1-deoxy-D-xylulose reductoisomerase (EC 1.1.1.267), no gene assigned.
- 2-C-methyl-D-erythritol 4-phosphate + CTP + H+ → 4-(cytidine 5'-diphospho)-2-C-methyl-D-erythritol + Diphosphate in the cytosol. 2-C-methyl-D-erythritol 4-phosphate cytidylyltransferase (EC 2.7.7.60), no gene assigned.
- 4-(cytidine 5'-diphospho)-2-C-methyl-D-erythritol + ATP → 2-phospho-4-(cytidine 5'-diphospho)-2-C-methyl-D-erythritol + ADP + H+ in the cytosol. 4-(cytidine 5'-diphospho)-2-C-methyl-D-erythritol kinase (EC 2.7.1.148), no gene assigned.
- 2-phospho-4-(cytidine 5'-diphospho)-2-C-methyl-D-erythritol → 2-C-methyl-D-erythritol 2,4-cyclodiphosphate + CMP in the cytosol. 2-C-methyl-D-erythritol 2,4-cyclodiphosphate synthase (EC 4.6.1.12), no gene assigned.
- Dethiobiotin + 2 Sulfur ⇌ Biotin + Hydrogen sulfide in the cytosol. Biotin synthase (EC 2.8.1.6), no gene assigned.
- ATP + Dihydropteroate + L-Glutamate → ADP + 7,8-Dihydrofolate + H+ + Phosphate in the cytosol. Dihydrofolate synthase (EC 6.3.2.17), no gene assigned.
- 7,8-Dihydrofolate + H+ + Nicotinamide adenine dinucleotide phosphate - reduced ⇌ Nicotinamide adenine dinucleotide phosphate + 5,6,7,8-Tetrahydrofolate in the cytosol. Dihydrofolate reductase (EC 1.5.1.3), encoded by WP_084231807.1.
- Dimethylallyl diphosphate + Isopentenyl diphosphate → Geranyl diphosphate + Diphosphate in the cytosol. Dimethylallyltranstransferase (EC 2.5.1.1), no gene assigned.
- Geranyl diphosphate + Isopentenyl diphosphate → Farnesyl diphosphate + Diphosphate in the cytosol. Geranyltranstransferase (EC 2.5.1.10), no gene assigned.
- Farnesyl diphosphate + 5 Isopentenyl diphosphate → All-trans-Octaprenyl diphosphate + 5 Diphosphate in the cytosol. Octaprenyl pyrophosphate synthase (EC 2.5.1.90), no gene assigned.
- 1,4-Dihydroxy-2-naphthoate + All-trans-Octaprenyl diphosphate → 2-Demethylmenaquinone 8 + CO2 + H+ + Diphosphate in the cytosol. 1,4-dihydroxy-2-naphthoate octaprenyltransferase, no gene assigned.
- GTP + H2O → 2-Amino-4-hydroxy-6-(erythro-1,2,3-trihydroxypropyl)dihydropteridine triphosphate + Formate + H+ in the cytosol. GTP cyclohydrolase I (EC 3.5.4.16), no gene assigned.
- 2-Amino-4-hydroxy-6-(erythro-1,2,3-trihydroxypropyl)dihydropteridine triphosphate + H2O → Dihydroneopterin monophosphate + H+ + Diphosphate in the cytosol. Dihydroneopterin triphosphate pyrophosphatase (EC 3.6.1.67), encoded by WP_084232104.1.
- Dihydroneopterin monophosphate + H2O → Dihydroneopterin + Phosphate in the cytosol. Dihydroneopterin monophosphate dephosphorylase (EC 3.6.1.-), encoded by WP_084232104.1.
- H2O + Nicotinamide adenine dinucleotide → AMP + 2 H+ + NMN in the cytosol. NAD diphosphatase (EC 3.6.1.9), encoded by WP_084231855.1.
- ATP + H+ + NMN → Nicotinamide adenine dinucleotide + Diphosphate in the cytosol. Nicotinamide-nucleotide adenylyltransferase (EC 2.7.7.18), encoded by WP_084232818.1.
- ATP + Deamino-NAD+ + Ammonium → AMP + H+ + Nicotinamide adenine dinucleotide + Diphosphate in the cytosol. NAD synthase (nh3) (EC 6.3.1.5), encoded by WP_084231829.1.
- H2O + Nicotinamide → Nicotinate + Ammonium in the cytosol. Nicotinamidase (EC 3.5.1.19), no gene assigned.
- O-Succinylbenzoyl-CoA → Coenzyme A + 1,4-Dihydroxy-2-naphthoate in the cytosol. Naphthoate synthase (EC 4.1.3.36), no gene assigned.
- ATP + Riboflavin → ADP + FMN + H+ in the cytosol. Riboflavin kinase (EC 2.7.1.26), no gene assigned.
- ATP + FMN + H+ → Flavin adenine dinucleotide oxidized + Diphosphate in the cytosol. FMN adenylyltransferase (EC 2.7.7.2), no gene assigned.
- ATP + Thiamin → ADP + H+ + Thiamin monophosphate in the cytosol. Thiamine kinase (EC 2.7.1.89), no gene assigned.
- ATP + Thiamin monophosphate → ADP + Thiamine diphosphate in the cytosol. Thiamine-phosphate kinase (EC 2.7.4.16), no gene assigned.
- Flavin adenine dinucleotide reduced + 2 Fe3+ → Flavin adenine dinucleotide oxidized + 2 Fe2+ + 2 H+ in the cytosol. Fe(III) reduction, no gene assigned.
- [3Fe-4S] damaged iron-sulfur cluster + Fe2+ → [4Fe-4S] iron-sulfur cluster in the cytosol. Iron-sulfur cluster repair, no gene assigned.
- 2 [4Fe-4S] iron-sulfur cluster + 2 H+ + Hydrogen peroxide → 2 [3Fe-4S] damaged iron-sulfur cluster + 2 Fe3+ + 2 H2O in the cytosol. Iron-sulfur cluster damage (peroxide, spontaneous), spontaneous (no gene).
- H2O + Pyridoxine 5'-phosphate → Phosphate + Pyridoxine in the cytosol. Pyridoxine 5-phosphate phosphatase (EC 3.1.3.74), encoded by WP_084231910.1.
- ATP + Pyridoxine → ADP + H+ + Pyridoxine 5'-phosphate in the cytosol. Pyridoxine kinase (EC 2.7.1.35), no gene assigned.

Genes: WP_084232025.1, WP_084231807.1, WP_084232104.1, WP_084231855.1, WP_084231829.1, WP_084232818.1, WP_084231910.1